AGORA2 Bifidobacterium longum subsp infantis BT1: Nucleotide interconversion
Organism: Bifidobacterium longum subsp infantis BT1
43 reactions and 27 genes.

1. 2,3-Cyclic UMP 3-nucleotidohydrolase (23PDE2), EC 3.1.4.16
   2,3-cyclic UMP(1-) + H2O -> 3-UMP(2-) + H+  (cytosol)
   Genes: Bifidobacterium_longum_subsp_infantis_BT1__.RAST.CDS.648

2. 2,3-Cyclic CMP 3-nucleotidohydrolase (23PDE4), EC 3.1.4.16
   2,3-Cyclic CMP + H2O -> 3-cmp + H+  (cytosol)
   Genes: Bifidobacterium_longum_subsp_infantis_BT1__.RAST.CDS.648

3. 2,3-Cyclic AMP 3-nucleotidohydrolase (23PDE7), EC 3.1.4.16
   2,3-Cyclic AMP + H2O -> 3-AMP(2-) + H+  (cytosol)
   Genes: Bifidobacterium_longum_subsp_infantis_BT1__.RAST.CDS.648

4. 2,3-Cyclic GMP 3-nucleotidohydrolase (23PDE9), EC 3.1.4.16
   2,3-Cyclic GMP + H2O -> 3-GMP + H+  (cytosol)
   Genes: Bifidobacterium_longum_subsp_infantis_BT1__.RAST.CDS.648

5. Adenylate Kinase (ADK1), EC 2.7.4.3
   AMP + ATP <-> 2 ADP  (cytosol)
   Genes: Bifidobacterium_longum_subsp_infantis_BT1__.RAST.CDS.311

6. adenylate kinase (Inorganic triphosphate) (ADK2), EC 2.7.4.3
   AMP + triphosphate(5-) <-> ADP + Diphosphate  (cytosol)
   Genes: Bifidobacterium_longum_subsp_infantis_BT1__.RAST.CDS.311

7. Adenylate Cyclase (ADNCYC), EC 4.6.1.1
   ATP -> 3,5-cyclic AMP(1-) + Diphosphate  (cytosol)
   Genes: (Bifidobacterium_longum_subsp_infantis_BT1__.RAST.CDS.1034 or Bifidobacterium_longum_subsp_infantis_BT1__.RAST.CDS.713 or Bifidobacterium_longum_subsp_infantis_BT1__.RAST.CDS.1036) or (Bifidobacterium_longum_subsp_infantis_BT1__.RAST.CDS.713 or Bifidobacterium_longum_subsp_infantis_BT1__.RAST.CDS.1036 or Bifidobacterium_longum_subsp_infantis_BT1__.RAST.CDS.1034)

8. ADPribose Diphosphatase (ADPRDP), EC 3.6.1.13
   ADPribose + H2O -> AMP + 2 H+ + alpha-D-Ribose 5-phosphate  (cytosol)
   Genes: Bifidobacterium_longum_subsp_infantis_BT1__.RAST.CDS.2197 or Bifidobacterium_longum_subsp_infantis_BT1__.RAST.CDS.175

9. Adenylosuccinate Synthase (ADSS), EC 6.3.4.4
   L-aspartate + GTP + IMP -> N6-(1,2-Dicarboxyethyl)-AMP + GDP + 2 H+ + phosphate  (cytosol)
   Genes: Bifidobacterium_longum_subsp_infantis_BT1__.RAST.CDS.769

10. 3, 5-Bisphosphate Nucleotidase (BPNT), EC 3.1.3.7, 3.1.3.97
   H2O + adenosine 3,5-bismonophosphate(4-) -> AMP + phosphate  (cytosol)

11. ITPcytidine 5-phosphotransferase (CYTDK3), EC 2.7.4.14
   Cytidine + ITP(3-) -> CMP + H+ + IDP(3-)  (cytosol)
   Genes: Bifidobacterium_longum_subsp_infantis_BT1__.RAST.CDS.1883

12. Cytidylate Kinase (CMP) (CYTK1), EC 2.7.4.14, 2.7.4.25
   ATP + CMP <-> ADP + CDP  (cytosol)
   Genes: Bifidobacterium_longum_subsp_infantis_BT1__.RAST.CDS.1883

13. Nucleoside-Diphosphate Kinase (ATP:CDP) (NDPK3), EC 2.7.4.6
   ATP + CDP <-> ADP + CTP  (cytosol)

14. ribonucleoside-triphosphate reductase (CTP) (RNTR3), EC 1.17.4.2
   CTP + Reduced thioredoxin -> dCTP + H2O + Oxidized thioredoxin  (cytosol)
   Genes: Bifidobacterium_longum_subsp_infantis_BT1__.RAST.CDS.1296

15. Ribonucleoside-Diphosphate Reductase (CDP) (RNDR3), EC 1.17.4.1
   CDP + Reduced thioredoxin -> dCDP + H2O + Oxidized thioredoxin  (cytosol)
   Genes: Bifidobacterium_longum_subsp_infantis_BT1__.RAST.CDS.596 and Bifidobacterium_longum_subsp_infantis_BT1__.RAST.CDS.594 and Bifidobacterium_longum_subsp_infantis_BT1__.RAST.CDS.597

16. Cytidylate Kinase (dCMP) (CYTK2), EC 2.7.4.13, 2.7.4.14, 2.7.4.25
   ATP + dCMP <-> ADP + dCDP  (cytosol)
   Genes: Bifidobacterium_longum_subsp_infantis_BT1__.RAST.CDS.1883

17. Deoxyguanylate Kinase (dGMP:ATP) (DGK1), EC 2.7.4.12, 2.7.4.13, 2.7.4.8
   ATP + dGMP <-> ADP + dGDP  (cytosol)
   Genes: Bifidobacterium_longum_subsp_infantis_BT1__.RAST.CDS.1447

18. IMP Dehydrogenase (IMPD), EC 1.1.1.205
   H2O + IMP + NAD+ -> H+ + NADH + Xanthosine 5-phosphate  (cytosol)
   Genes: Bifidobacterium_longum_subsp_infantis_BT1__.RAST.CDS.1262

19. GMP Synthase (GMPS2), EC 6.3.5.2
   ATP + L-glutamine + H2O + Xanthosine 5-phosphate -> AMP + L-glutamate + GMP + 2 H+ + Diphosphate  (cytosol)

20. Guanylate Kinase (GMP:ATP) (GK1), EC 2.7.4.8
   ATP + GMP <-> ADP + GDP  (cytosol)
   Genes: Bifidobacterium_longum_subsp_infantis_BT1__.RAST.CDS.1447

21. guanylate kinase (GMPdATP) (GK2), EC 2.7.4.8
   dATP + GMP <-> dADP + GDP  (cytosol)
   Genes: Bifidobacterium_longum_subsp_infantis_BT1__.RAST.CDS.1447

22. ATP:AMP Phosphotransferase Ec:2.7.4.11 (r0345)
   ATP + dAMP(2-) <-> ADP + dADP  (cytosol)
   Genes: Bifidobacterium_longum_subsp_infantis_BT1__.RAST.CDS.311

23. 5-Nucleotidase (GMP) (NTD9), EC 3.1.3.5
   GMP + H2O -> Guanosine + phosphate  (cytosol)
   Genes: Bifidobacterium_longum_subsp_infantis_BT1__.RAST.CDS.256 or Bifidobacterium_longum_subsp_infantis_BT1__.RAST.CDS.1409

24. Guanosine ribohydrolase (GNNUC), EC 3.2.2.1
   Guanosine + H2O -> Guanine + D-ribose  (cytosol)
   Genes: Bifidobacterium_longum_subsp_infantis_BT1__.RAST.CDS.1039 or Bifidobacterium_longum_subsp_infantis_BT1__.RAST.CDS.1323 or Bifidobacterium_longum_subsp_infantis_BT1__.RAST.CDS.1321 or Bifidobacterium_longum_subsp_infantis_BT1__.RAST.CDS.1319 or Bifidobacterium_longum_subsp_infantis_BT1__.RAST.CDS.1322 or Bifidobacterium_longum_subsp_infantis_BT1__.RAST.CDS.95 or Bifidobacterium_longum_subsp_infantis_BT1__.RAST.CDS.1515

25. 5-Nucleotidase (XMP) (NTD10), EC 3.1.3.5
   H2O + Xanthosine 5-phosphate -> phosphate + xanthosine  (cytosol)
   Genes: Bifidobacterium_longum_subsp_infantis_BT1__.RAST.CDS.256 or Bifidobacterium_longum_subsp_infantis_BT1__.RAST.CDS.1409

26. Xanthosine hydrolase (XTSNH), EC 3.2.2.8
   H2O + xanthosine -> D-ribose + Xanthine  (cytosol)
   Genes: Bifidobacterium_longum_subsp_infantis_BT1__.RAST.CDS.1039 or Bifidobacterium_longum_subsp_infantis_BT1__.RAST.CDS.1321 or Bifidobacterium_longum_subsp_infantis_BT1__.RAST.CDS.1323 or Bifidobacterium_longum_subsp_infantis_BT1__.RAST.CDS.1322 or Bifidobacterium_longum_subsp_infantis_BT1__.RAST.CDS.1319 or Bifidobacterium_longum_subsp_infantis_BT1__.RAST.CDS.95 or Bifidobacterium_longum_subsp_infantis_BT1__.RAST.CDS.1515

27. Inosine hydrolase (INSH), EC 3.2.2.8
   H2O + Inosine -> Hypoxanthine + D-ribose  (cytosol)
   Genes: Bifidobacterium_longum_subsp_infantis_BT1__.RAST.CDS.1323 or Bifidobacterium_longum_subsp_infantis_BT1__.RAST.CDS.1321 or Bifidobacterium_longum_subsp_infantis_BT1__.RAST.CDS.1039 or Bifidobacterium_longum_subsp_infantis_BT1__.RAST.CDS.1515 or Bifidobacterium_longum_subsp_infantis_BT1__.RAST.CDS.95 or Bifidobacterium_longum_subsp_infantis_BT1__.RAST.CDS.1322 or Bifidobacterium_longum_subsp_infantis_BT1__.RAST.CDS.1319

28. Nucleoside-Diphosphate Kinase (ATP:GDP) (NDPK1), EC 2.7.4.6
   ATP + GDP <-> ADP + GTP  (cytosol)

29. Nucleoside-Diphosphate Kinase (ATP:UDP) (NDPK2), EC 2.7.4.6
   ATP + UDP <-> ADP + UTP  (cytosol)

30. CTP Synthase (NH3) (CTPS1), EC 6.3.4.2
   ATP + Ammonium + UTP -> ADP + CTP + 2 H+ + phosphate  (cytosol)
   Genes: Bifidobacterium_longum_subsp_infantis_BT1__.RAST.CDS.2056

31. ribonucleoside-triphosphate reductase (UTP) (RNTR4), EC 1.17.4.2
   Reduced thioredoxin + UTP -> dUTP + H2O + Oxidized thioredoxin  (cytosol)
   Genes: Bifidobacterium_longum_subsp_infantis_BT1__.RAST.CDS.1296

32. 5-Nucleotidase (dAMP) (NTD6), EC 3.1.3.5, 3.1.3.89
   dAMP(2-) + H2O -> 2-deoxyadenosine + phosphate  (cytosol)
   Genes: Bifidobacterium_longum_subsp_infantis_BT1__.RAST.CDS.256 or Bifidobacterium_longum_subsp_infantis_BT1__.RAST.CDS.1409

33. 5-Nucleotidase (AMP) (NTD7), EC 3.1.3.5
   AMP + H2O -> Adenosine + phosphate  (cytosol)
   Genes: Bifidobacterium_longum_subsp_infantis_BT1__.RAST.CDS.1409 or Bifidobacterium_longum_subsp_infantis_BT1__.RAST.CDS.256

34. 5-Nucleotidase (dGMP) (NTD8), EC 3.1.3.5, 3.1.3.89
   dGMP + H2O -> Deoxyguanosine + phosphate  (cytosol)
   Genes: Bifidobacterium_longum_subsp_infantis_BT1__.RAST.CDS.256 or Bifidobacterium_longum_subsp_infantis_BT1__.RAST.CDS.1409

35. Ribonucleoside-Diphosphate Reductase (ADP) (RNDR1), EC 1.17.4.1
   ADP + Reduced thioredoxin -> dADP + H2O + Oxidized thioredoxin  (cytosol)
   Genes: Bifidobacterium_longum_subsp_infantis_BT1__.RAST.CDS.597 and Bifidobacterium_longum_subsp_infantis_BT1__.RAST.CDS.596 and Bifidobacterium_longum_subsp_infantis_BT1__.RAST.CDS.594

36. Ribonucleoside-Diphosphate Reductase (GDP) (RNDR2), EC 1.17.4.1
   GDP + Reduced thioredoxin -> dGDP + H2O + Oxidized thioredoxin  (cytosol)
   Genes: Bifidobacterium_longum_subsp_infantis_BT1__.RAST.CDS.596 and Bifidobacterium_longum_subsp_infantis_BT1__.RAST.CDS.594 and Bifidobacterium_longum_subsp_infantis_BT1__.RAST.CDS.597

37. Ribonucleoside-Diphosphate Reductase (UDP) (RNDR4), EC 1.17.4.1
   Reduced thioredoxin + UDP -> dUDP + H2O + Oxidized thioredoxin  (cytosol)
   Genes: Bifidobacterium_longum_subsp_infantis_BT1__.RAST.CDS.594 and Bifidobacterium_longum_subsp_infantis_BT1__.RAST.CDS.596 and Bifidobacterium_longum_subsp_infantis_BT1__.RAST.CDS.597

38. ribonucleoside-triphosphate reductase (ATP) (RNTR1), EC 1.17.4.2
   ATP + Reduced thioredoxin -> dATP + H2O + Oxidized thioredoxin  (cytosol)
   Genes: Bifidobacterium_longum_subsp_infantis_BT1__.RAST.CDS.1296

39. ribonucleoside-triphosphate reductase (GTP) (RNTR2), EC 1.17.4.2
   GTP + Reduced thioredoxin -> dGTP + H2O + Oxidized thioredoxin  (cytosol)
   Genes: Bifidobacterium_longum_subsp_infantis_BT1__.RAST.CDS.1296

40. Thymidylate Synthase (TMDS), EC 2.1.1.45
   dUMP + 5,10-Methylenetetrahydrofolate -> 7,8-Dihydrofolate + dTMP  (cytosol)
   Genes: Bifidobacterium_longum_subsp_infantis_BT1__.RAST.CDS.241

41. DTMP Kinase (DTMPK), EC 2.7.4.12, 2.7.4.13, 2.7.4.9
   ATP + dTMP -> ADP + dTDP  (cytosol)
   Genes: Bifidobacterium_longum_subsp_infantis_BT1__.RAST.CDS.828

42. Nucleoside-Diphosphate Kinase (ATP:dTDP) (NDPK4), EC 2.7.4.6
   ATP + dTDP <-> ADP + dTTP  (cytosol)

43. uridylate kinase (UMP) (URIDK1), EC 2.7.4.22
   ATP + UMP -> ADP + UDP  (cytosol)

Genes: Bifidobacterium_longum_subsp_infantis_BT1__.RAST.CDS.648, Bifidobacterium_longum_subsp_infantis_BT1__.RAST.CDS.311, Bifidobacterium_longum_subsp_infantis_BT1__.RAST.CDS.1034, Bifidobacterium_longum_subsp_infantis_BT1__.RAST.CDS.713, Bifidobacterium_longum_subsp_infantis_BT1__.RAST.CDS.1036, Bifidobacterium_longum_subsp_infantis_BT1__.RAST.CDS.2197, Bifidobacterium_longum_subsp_infantis_BT1__.RAST.CDS.175, Bifidobacterium_longum_subsp_infantis_BT1__.RAST.CDS.769, Bifidobacterium_longum_subsp_infantis_BT1__.RAST.CDS.2056, Bifidobacterium_longum_subsp_infantis_BT1__.RAST.CDS.1883, Bifidobacterium_longum_subsp_infantis_BT1__.RAST.CDS.1447, Bifidobacterium_longum_subsp_infantis_BT1__.RAST.CDS.828, Bifidobacterium_longum_subsp_infantis_BT1__.RAST.CDS.1039, Bifidobacterium_longum_subsp_infantis_BT1__.RAST.CDS.1323, Bifidobacterium_longum_subsp_infantis_BT1__.RAST.CDS.1321, Bifidobacterium_longum_subsp_infantis_BT1__.RAST.CDS.1319, Bifidobacterium_longum_subsp_infantis_BT1__.RAST.CDS.1322, Bifidobacterium_longum_subsp_infantis_BT1__.RAST.CDS.95, Bifidobacterium_longum_subsp_infantis_BT1__.RAST.CDS.1515, Bifidobacterium_longum_subsp_infantis_BT1__.RAST.CDS.1262, Bifidobacterium_longum_subsp_infantis_BT1__.RAST.CDS.256, Bifidobacterium_longum_subsp_infantis_BT1__.RAST.CDS.1409, Bifidobacterium_longum_subsp_infantis_BT1__.RAST.CDS.597, Bifidobacterium_longum_subsp_infantis_BT1__.RAST.CDS.596, Bifidobacterium_longum_subsp_infantis_BT1__.RAST.CDS.594, Bifidobacterium_longum_subsp_infantis_BT1__.RAST.CDS.1296, Bifidobacterium_longum_subsp_infantis_BT1__.RAST.CDS.241